Regulon: Oropetium_20150105_08756 targets
Species: Oropetium thomaeum
Database: PlantRegMap
Method: promoter scan with the factor's binding motif, no further support

Genes with the motif in their promoter (342):
Oropetium_20150105_00109, Oropetium_20150105_00115, Oropetium_20150105_00193, Oropetium_20150105_00196, Oropetium_20150105_00413, Oropetium_20150105_00439, Oropetium_20150105_00464, Oropetium_20150105_00487, Oropetium_20150105_00505, Oropetium_20150105_00564, Oropetium_20150105_00816, Oropetium_20150105_00995, Oropetium_20150105_01135, Oropetium_20150105_01298, Oropetium_20150105_01334, Oropetium_20150105_01349, Oropetium_20150105_01479, Oropetium_20150105_01532, Oropetium_20150105_01720, Oropetium_20150105_01758, Oropetium_20150105_01772, Oropetium_20150105_01872, Oropetium_20150105_01995, Oropetium_20150105_01997, Oropetium_20150105_02266,
Oropetium_20150105_02374, Oropetium_20150105_02409, Oropetium_20150105_02447, Oropetium_20150105_02545, Oropetium_20150105_02790, Oropetium_20150105_02894, Oropetium_20150105_02921, Oropetium_20150105_02933, Oropetium_20150105_03128, Oropetium_20150105_03186, Oropetium_20150105_03277, Oropetium_20150105_03282, Oropetium_20150105_03514, Oropetium_20150105_03588, Oropetium_20150105_03702, Oropetium_20150105_03865, Oropetium_20150105_03931, Oropetium_20150105_04056, Oropetium_20150105_04390, Oropetium_20150105_04396, Oropetium_20150105_04695, Oropetium_20150105_04731, Oropetium_20150105_04855, Oropetium_20150105_04985, Oropetium_20150105_05181,
Oropetium_20150105_05234, Oropetium_20150105_05431, Oropetium_20150105_05432, Oropetium_20150105_05543, Oropetium_20150105_05588, Oropetium_20150105_05759, Oropetium_20150105_05895, Oropetium_20150105_05906, Oropetium_20150105_05932, Oropetium_20150105_06127, Oropetium_20150105_06250, Oropetium_20150105_06254, Oropetium_20150105_06296, Oropetium_20150105_06325, Oropetium_20150105_06352, Oropetium_20150105_06361, Oropetium_20150105_06389, Oropetium_20150105_06464, Oropetium_20150105_06496, Oropetium_20150105_06609, Oropetium_20150105_06700, Oropetium_20150105_06816, Oropetium_20150105_06886, Oropetium_20150105_07092, Oropetium_20150105_07130,
Oropetium_20150105_07231, Oropetium_20150105_07258, Oropetium_20150105_07286, Oropetium_20150105_07290, Oropetium_20150105_07357, Oropetium_20150105_07364, Oropetium_20150105_07418, Oropetium_20150105_07741, Oropetium_20150105_07781, Oropetium_20150105_07888, Oropetium_20150105_07890, Oropetium_20150105_07904, Oropetium_20150105_07905, Oropetium_20150105_08010, Oropetium_20150105_08138, Oropetium_20150105_08159, Oropetium_20150105_08182, Oropetium_20150105_08196, Oropetium_20150105_08293, Oropetium_20150105_08315, Oropetium_20150105_08355, Oropetium_20150105_08430, Oropetium_20150105_08818, Oropetium_20150105_08971, Oropetium_20150105_09190,
Oropetium_20150105_09311, Oropetium_20150105_09492, Oropetium_20150105_09493, Oropetium_20150105_09512, Oropetium_20150105_09583, Oropetium_20150105_09588, Oropetium_20150105_09715, Oropetium_20150105_09848, Oropetium_20150105_09864, Oropetium_20150105_09871, Oropetium_20150105_09881, Oropetium_20150105_09907, Oropetium_20150105_10073, Oropetium_20150105_10103, Oropetium_20150105_10468, Oropetium_20150105_10597, Oropetium_20150105_10635, Oropetium_20150105_10651, Oropetium_20150105_10652, Oropetium_20150105_10775, Oropetium_20150105_10869, Oropetium_20150105_10904, Oropetium_20150105_11027, Oropetium_20150105_11165, Oropetium_20150105_11172,
Oropetium_20150105_11201, Oropetium_20150105_11211, Oropetium_20150105_11436, Oropetium_20150105_11549, Oropetium_20150105_11642, Oropetium_20150105_11669, Oropetium_20150105_11685, Oropetium_20150105_11814, Oropetium_20150105_11824, Oropetium_20150105_11848, Oropetium_20150105_11900, Oropetium_20150105_12079, Oropetium_20150105_12122, Oropetium_20150105_12174, Oropetium_20150105_12261, Oropetium_20150105_12301, Oropetium_20150105_12416, Oropetium_20150105_12473, Oropetium_20150105_12503, Oropetium_20150105_12533, Oropetium_20150105_12663, Oropetium_20150105_12697, Oropetium_20150105_12698, Oropetium_20150105_12752, Oropetium_20150105_12865,
Oropetium_20150105_12898, Oropetium_20150105_12994, Oropetium_20150105_13004, Oropetium_20150105_13094, Oropetium_20150105_13111, Oropetium_20150105_13225, Oropetium_20150105_13289, Oropetium_20150105_13456, Oropetium_20150105_13646, Oropetium_20150105_13735, Oropetium_20150105_13737, Oropetium_20150105_13749, Oropetium_20150105_13818, Oropetium_20150105_13905, Oropetium_20150105_13924, Oropetium_20150105_13950, Oropetium_20150105_14034, Oropetium_20150105_14038, Oropetium_20150105_14449, Oropetium_20150105_14573, Oropetium_20150105_14606, Oropetium_20150105_14615, Oropetium_20150105_14876, Oropetium_20150105_14947, Oropetium_20150105_14949,
Oropetium_20150105_14955, Oropetium_20150105_14973, Oropetium_20150105_15077, Oropetium_20150105_15097, Oropetium_20150105_15270, Oropetium_20150105_15541, Oropetium_20150105_15574, Oropetium_20150105_15599, Oropetium_20150105_15612, Oropetium_20150105_15613, Oropetium_20150105_15645, Oropetium_20150105_15660, Oropetium_20150105_15810, Oropetium_20150105_15825, Oropetium_20150105_16235, Oropetium_20150105_16333, Oropetium_20150105_16667, Oropetium_20150105_16747, Oropetium_20150105_16923, Oropetium_20150105_17159, Oropetium_20150105_17183, Oropetium_20150105_17336, Oropetium_20150105_17371, Oropetium_20150105_17439, Oropetium_20150105_17563,
Oropetium_20150105_17684, Oropetium_20150105_17727, Oropetium_20150105_17826, Oropetium_20150105_17964, Oropetium_20150105_18013, Oropetium_20150105_18101, Oropetium_20150105_18217, Oropetium_20150105_18233, Oropetium_20150105_18391, Oropetium_20150105_18452, Oropetium_20150105_18575, Oropetium_20150105_18625, Oropetium_20150105_18626, Oropetium_20150105_19086, Oropetium_20150105_19103, Oropetium_20150105_19132, Oropetium_20150105_19163, Oropetium_20150105_19177, Oropetium_20150105_19231, Oropetium_20150105_19287, Oropetium_20150105_19301, Oropetium_20150105_19379, Oropetium_20150105_19679, Oropetium_20150105_19745, Oropetium_20150105_19767,
Oropetium_20150105_19875, Oropetium_20150105_20144, Oropetium_20150105_20204, Oropetium_20150105_20227, Oropetium_20150105_20290, Oropetium_20150105_20431, Oropetium_20150105_20587, Oropetium_20150105_20590, Oropetium_20150105_20605, Oropetium_20150105_20633, Oropetium_20150105_20687, Oropetium_20150105_20750, Oropetium_20150105_20758, Oropetium_20150105_20815, Oropetium_20150105_20839, Oropetium_20150105_21031, Oropetium_20150105_21254, Oropetium_20150105_21271, Oropetium_20150105_21314, Oropetium_20150105_21333, Oropetium_20150105_21404, Oropetium_20150105_21449, Oropetium_20150105_21484, Oropetium_20150105_21551, Oropetium_20150105_21829,
Oropetium_20150105_21864, Oropetium_20150105_21898, Oropetium_20150105_22094, Oropetium_20150105_22095, Oropetium_20150105_22128, Oropetium_20150105_22275, Oropetium_20150105_22329, Oropetium_20150105_22613, Oropetium_20150105_22764, Oropetium_20150105_22793, Oropetium_20150105_22894, Oropetium_20150105_22985, Oropetium_20150105_23108, Oropetium_20150105_23168, Oropetium_20150105_23219, Oropetium_20150105_23251, Oropetium_20150105_23335, Oropetium_20150105_23410, Oropetium_20150105_23414, Oropetium_20150105_23439, Oropetium_20150105_23521, Oropetium_20150105_23610, Oropetium_20150105_23611, Oropetium_20150105_23673, Oropetium_20150105_23708,
Oropetium_20150105_23858, Oropetium_20150105_23870, Oropetium_20150105_23924, Oropetium_20150105_24012, Oropetium_20150105_24056, Oropetium_20150105_24062, Oropetium_20150105_24170, Oropetium_20150105_24203, Oropetium_20150105_24243, Oropetium_20150105_24256, Oropetium_20150105_24307, Oropetium_20150105_24323, Oropetium_20150105_24365, Oropetium_20150105_24519, Oropetium_20150105_24570, Oropetium_20150105_24616, Oropetium_20150105_24621, Oropetium_20150105_24935, Oropetium_20150105_25083, Oropetium_20150105_25126, Oropetium_20150105_25247, Oropetium_20150105_25432, Oropetium_20150105_25472, Oropetium_20150105_25519, Oropetium_20150105_25571,
Oropetium_20150105_25640, Oropetium_20150105_25669, Oropetium_20150105_25707, Oropetium_20150105_25832, Oropetium_20150105_25927, Oropetium_20150105_25930, Oropetium_20150105_25977, Oropetium_20150105_26023, Oropetium_20150105_26117, Oropetium_20150105_26143, Oropetium_20150105_26193, Oropetium_20150105_26406, Oropetium_20150105_26421, Oropetium_20150105_26428, Oropetium_20150105_26576, Oropetium_20150105_26610, Oropetium_20150105_26623, Oropetium_20150105_26686, Oropetium_20150105_26720, Oropetium_20150105_26879, Oropetium_20150105_27057, Oropetium_20150105_27087, Oropetium_20150105_27123, Oropetium_20150105_27224, Oropetium_20150105_27278,
Oropetium_20150105_27328, Oropetium_20150105_27349, Oropetium_20150105_27358, Oropetium_20150105_27690, Oropetium_20150105_27816, Oropetium_20150105_27854, Oropetium_20150105_27926, Oropetium_20150105_28069, Oropetium_20150105_28185, Oropetium_20150105_28216, Oropetium_20150105_28326, Oropetium_20150105_28327, Oropetium_20150105_28370, Oropetium_20150105_28371, Oropetium_20150105_28383, Oropetium_20150105_28430, Oropetium_20150105_28444
